MapMan bin: Cell cycle organisation > DNA replication > endoreduplication
Species: Glycine max
Database: MapMan bin assignment (PLAZA 5.0)
Identifier: 13.2.6
Parent bin: Cell cycle organisation > DNA replication
Child terms with annotated genes: Cell cycle organisation > DNA replication > endoreduplication > somatic DNA topoisomerase VI complex (3)

Cell cycle organisation > DNA replication > endoreduplication > somatic DNA topoisomerase VI complex (3):
- LOC100809558 (DNA topoisomerase 6 subunit B)
- LOC100778158 (DNA topoisomerase 6 subunit A)
- LOC100782577 (DNA topoisomerase 6 subunit A)
